Pantothenate biosynthesis I

Organism: Ananas comosus
Source: Plant Reactome R-ACO-1119496; GO: pantothenate biosynthetic process (GO:0015940)

Inferred computationally, by protein orthology, from the curated rice pathway; names of forms and residue numbers follow that pathway's proteins.

Parent pathway: Cofactor biosyntheses

Steps in order:

Step 1. Branched-chain amino acid aminotransferase
Reaction: 2OG + L-Val -> KIV + L-Glu
Location: cytosol
Catalysed by: branched-chain-amino-acid transaminase, branched-chain-amino-acid:2-oxoglutarate transaminase activity (EC 2.6.1.42)
Where:
  2OG = 2-oxoglutarate(2-)
  L-Val = L-valine zwitterion
  KIV = 3-methyl-2-oxobutanoate
  L-Glu = L-glutamate(1-)
  branched-chain-amino-acid transaminase = any of LOC109707576, LOC109713954
Follows, from another pathway: dihydroxy-acid dehydratase (in Valine biosynthesis)
Next: step 2

Step 2. 3-methyl-2-oxobutanoate hydroxymethyltransferase
Reaction: 5,10-methylene-THF + KIV + H2O -> 2-dehydropantoate + THF
Location: cytosol
Catalysed by: Aco010748.1.path1, 3-methyl-2-oxobutanoate hydroxymethyltransferase activity (EC 2.1.2.11)
Where:
  5,10-methylene-THF = (6R)-5,10-methylenetetrahydrofolic acid
  2-dehydropantoate = 2-dehydropantoic acid
  THF = (6S)-5,6,7,8-tetrahydrofolate(2-)

Members (3): Aco010748.1.path1, LOC109707576, LOC109713954